Pathway: Nitrogen metabolism - Lemur catta (Ring-tailed lemur)
KEGG pathway lcat00910
Organism: Lemur catta (Ring-tailed lemur) (Eukaryotes > Animals > Mammals > Primates)
Derived from the reference map by orthology, which does not show that the pathway is active here.
Class: Metabolism > Energy metabolism

The biological process of the nitrogen cycle is a complex interplay among different microorganisms catalyzing different reactions, where nitrogen is found in various oxidation states ranging from +5 in nitrate to -3 in ammonia. The core nitrogen cycle involves four reduction pathways and two oxidation pathways. Nitrogen fixation is the process of reducing atmospheric molecular nitrogen to ammonia, a biologically useful reduced form incorporated into amino acids and other vital compounds. The ability of fixing atmospheric nitrogen by the nitrogenase enzyme complex is present in restricted prokaryotes (diazotrophs). The other reduction pathways are assimilatory nitrate reduction and dissimilatory nitrate reduction both for conversion to ammonia, and denitrification. Denitrification is a respiration in which nitrate or nitrite is reduced as a terminal electron acceptor under low oxygen or anoxic conditions, producing gaseous nitrogen compounds (N2, NO and N2O) to the atmosphere. The two oxidation pathways are nitrification and anaerobic ammonium oxidation (anammox). Nitrification is the oxidation of ammonia (NH3) with oxygen into nitrite followed by the oxidation of nitrite into nitrate. The first step is performed by ammonia-oxidizing microorganisms (e.g., Nitrosomonas and Nitrosococcus) and the second step by nitrite-oxidizing microorganisms (e.g., Nitrobacter). Anammox is a biochemical process of oxidizing ammonium (NH4+) into dinitrogen gas (N2) using nitrite as an electron acceptor. It occurs in the anammoxosome, a membrane bound compartment inside the cytoplasm, of anammox bacteria (e.g., Planctomycetes).

[Reactions]
Ammonia => Carbamoyl phosphate. 2 ATP + Ammonia + CO2 + H2O <=> 2 ADP + Orthophosphate + Carbamoyl phosphate (R00149, EC 6.3.4.16). Catalysed by carbamoyl-phosphate synthase (ammonia): CPS1 (123643910).
Ammonia => L-Glutamine. ATP + L-Glutamate + Ammonia <=> ADP + Orthophosphate + L-Glutamine (R00253, EC 6.3.1.2). Catalysed by glutamine synthetase: GLUL (123626908).
L-Glutamate <=> Ammonia. L-Glutamate + NAD+ + H2O <=> 2-Oxoglutarate + Ammonia + NADH + H+ (R00243, EC 1.4.1.3). Catalysed by glutamate dehydrogenase (NAD(P)+): GLUD1 (123650306).
L-Glutamate <=> Ammonia. L-Glutamate + NADP+ + H2O <=> 2-Oxoglutarate + Ammonia + NADPH + H+ (R00248, EC 1.4.1.3). Catalysed by glutamate dehydrogenase (NAD(P)+): GLUD1.
CO2 => HCO3-. HCO3- + H+ <=> CO2 + H2O (R10092, EC 4.2.1.1). Catalysed by carbonic anhydrase: CA7 (123625250), 123625374, CA5B (123628554), CA12 (123630790), CA14 (123633924), CA6 (123634895), CA13 (123644361), CA8 (123644798), CA1 (123645011), CA3 (123645209), CA9 (123646156); carbonic anhydrase 2: CA2 (123645210); carbonic anhydrase 4: CA4 (123620384).

[Compounds on the reference map, across all species]
Oxygen; CO2; Ammonia; L-Glutamate; Formate; L-Glutamine; Nitrite; Carbamoyl phosphate; Hydroxylamine; Nitrate; HCO3-; Formamide; Nitric oxide; Nitrogen; Nitrile; Nitrous oxide; Cyanate; Carbamate; Hydrazine; Nitroalkane

[Related pathways]
Arginine biosynthesis; Alanine, aspartate and glutamate metabolism; Glyoxylate and dicarboxylate metabolism
